# Aminoacyl-tRNA biosynthesis - Tenacibaculum todarodis
KEGG pathway ten00970
Organism: Tenacibaculum todarodis (Prokaryotes > Bacteria > Bacteroidota > Tenacibaculum)
Projected from a reference pathway through KEGG orthologs, so not all of it need apply to this organism.
Only part of this genome's gene assignments is listed here.
Class: Genetic Information Processing > Translation

Reactions:
- L-Tyrosine => L-Tyrosyl-tRNA(Tyr). ATP + L-Tyrosine + tRNA(Tyr) <=> AMP + Diphosphate + L-Tyrosyl-tRNA(Tyr) (R02918, EC 6.1.1.1). Catalysed by tyrosyl-tRNA synthetase: LPB136_10240.
- L-Alanine => L-Alanyl-tRNA. ATP + L-Alanine + tRNA(Ala) <=> AMP + Diphosphate + L-Alanyl-tRNA (R03038, EC 6.1.1.7). Catalysed by alanyl-tRNA synthetase: LPB136_09060.
- L-Arginine => L-Arginyl-tRNA(Arg). ATP + L-Arginine + tRNA(Arg) <=> AMP + Diphosphate + L-Arginyl-tRNA(Arg) (R03646, EC 6.1.1.19). Catalysed by arginyl-tRNA synthetase: LPB136_05260.
- L-Asparagine => L-Asparaginyl-tRNA(Asn). ATP + L-Asparagine + tRNA(Asn) <=> AMP + Diphosphate + L-Asparaginyl-tRNA(Asn) (R03648, EC 6.1.1.22). Catalysed by asparaginyl-tRNA synthetase: LPB136_12625.
- L-Asparaginyl-tRNA(Asn) => L-Aspartyl-tRNA(Asn). L-Asparaginyl-tRNA(Asn) + L-Glutamate + Orthophosphate + ADP <=> L-Aspartyl-tRNA(Asn) + L-Glutamine + ATP + H2O (R04212, EC 6.3.5.6). Catalysed by aspartyl-tRNA(Asn)/glutamyl-tRNA(Gln) amidotransferase subunit A: LPB136_07125.
- L-Cysteine => L-Cysteinyl-tRNA(Cys). ATP + L-Cysteine + tRNA(Cys) <=> AMP + Diphosphate + L-Cysteinyl-tRNA(Cys) (R03650, EC 6.1.1.16). Catalysed by cysteinyl-tRNA synthetase: LPB136_02760.
- L-Glutamine => Glutaminyl-tRNA. ATP + L-Glutamine + tRNA(Gln) <=> AMP + Diphosphate + Glutaminyl-tRNA (R03652, EC 6.1.1.18). Catalysed by glutaminyl-tRNA synthetase: LPB136_11160.
- Glutaminyl-tRNA => L-Glutamyl-tRNA(Gln). Glutaminyl-tRNA + L-Glutamate + Orthophosphate + ADP <=> L-Glutamyl-tRNA(Gln) + L-Glutamine + ATP + H2O (R03905, EC 6.3.5.7). Catalysed by aspartyl-tRNA(Asn)/glutamyl-tRNA(Gln) amidotransferase subunit A: LPB136_07125.
- Glycine => Glycyl-tRNA(Gly). ATP + Glycine + tRNA(Gly) <=> AMP + Diphosphate + Glycyl-tRNA(Gly) (R03654, EC 6.1.1.14). Catalysed by glycyl-tRNA synthetase: LPB136_11185.
- L-Histidine => L-Histidyl-tRNA(His). ATP + L-Histidine + tRNA(His) <=> AMP + Diphosphate + L-Histidyl-tRNA(His) (R03655, EC 6.1.1.21). Catalysed by histidyl-tRNA synthetase: LPB136_02585.
- L-Isoleucine => L-Isoleucyl-tRNA(Ile). ATP + L-Isoleucine + tRNA(Ile) <=> AMP + Diphosphate + L-Isoleucyl-tRNA(Ile) (R03656, EC 6.1.1.5). Catalysed by isoleucyl-tRNA synthetase: LPB136_09605.
- L-Leucine => L-Leucyl-tRNA. ATP + L-Leucine + tRNA(Leu) <=> AMP + Diphosphate + L-Leucyl-tRNA (R03657, EC 6.1.1.4). Catalysed by leucyl-tRNA synthetase: LPB136_11915.
- L-Lysine => L-Lysyl-tRNA. ATP + L-Lysine + tRNA(Lys) <=> AMP + Diphosphate + L-Lysyl-tRNA (R03658, EC 6.1.1.6). Catalysed by lysyl-tRNA synthetase, class II: LPB136_07205.
- L-Methionine => L-Methionyl-tRNA. ATP + L-Methionine + tRNA(Met) <=> AMP + Diphosphate + L-Methionyl-tRNA (R03659, EC 6.1.1.10). Catalysed by methionyl-tRNA synthetase: LPB136_12240.
- L-Methionyl-tRNA + 10-Formyltetrahydrofolate <=> Tetrahydrofolate + N-Formylmethionyl-tRNA (R03940, EC 2.1.2.9). Catalysed by methionyl-tRNA formyltransferase: LPB136_01925.
- L-Phenylalanine => L-Phenylalanyl-tRNA(Phe). ATP + L-Phenylalanine + tRNA(Phe) <=> AMP + Diphosphate + L-Phenylalanyl-tRNA(Phe) (R03660, EC 6.1.1.20). Catalysed by phenylalanyl-tRNA synthetase alpha chain: LPB136_11110; phenylalanyl-tRNA synthetase beta chain: LPB136_03025.
- L-Proline => L-Prolyl-tRNA(Pro). ATP + L-Proline + tRNA(Pro) <=> AMP + Diphosphate + L-Prolyl-tRNA(Pro) (R03661, EC 6.1.1.15). Catalysed by prolyl-tRNA synthetase: LPB136_07615.
- L-Serine => L-Seryl-tRNA(Ser). ATP + L-Serine + tRNA(Ser) <=> AMP + Diphosphate + L-Seryl-tRNA(Ser) (R03662, EC 6.1.1.11). Catalysed by seryl-tRNA synthetase: LPB136_11755.
- L-Threonine => L-Threonyl-tRNA(Thr). ATP + L-Threonine + tRNA(Thr) <=> AMP + Diphosphate + L-Threonyl-tRNA(Thr) (R03663, EC 6.1.1.3). Catalysed by threonyl-tRNA synthetase: LPB136_06740.
- L-Tryptophan => L-Tryptophanyl-tRNA(Trp). ATP + L-Tryptophan + tRNA(Trp) <=> AMP + Diphosphate + L-Tryptophanyl-tRNA(Trp) (R03664, EC 6.1.1.2). Catalysed by tryptophanyl-tRNA synthetase: LPB136_11965.
- L-Valine => L-Valyl-tRNA(Val). ATP + L-Valine + tRNA(Val) <=> AMP + Diphosphate + L-Valyl-tRNA(Val) (R03665, EC 6.1.1.9). Catalysed by valyl-tRNA synthetase: LPB136_05145.
- L-Aspartate => L-Aspartyl-tRNA(Asp). tRNA(Asp) + L-Aspartate + ATP <=> L-Aspartyl-tRNA(Asp) + Diphosphate + AMP (R05577, EC 6.1.1.12). Catalysed by aspartyl-tRNA synthetase: LPB136_07120, LPB136_11715.
- L-Glutamate => L-Glutamyl-tRNA(Glu). tRNA(Glu) + L-Glutamate + ATP <=> L-Glutamyl-tRNA(Glu) + Diphosphate + AMP (R05578, EC 6.1.1.17). Catalysed by glutamyl-tRNA synthetase: LPB136_10830.
- L-Serine => L-Seryl-tRNA(Sec). ATP + L-Serine + tRNA(Sec) <=> AMP + Diphosphate + L-Seryl-tRNA(Sec) (R08218, EC 6.1.1.11). Catalysed by seryl-tRNA synthetase: LPB136_11755.

Other genes on the map:
- LPB136_09875: tRNA-Asn [K14220]
- LPB136_06705: tRNA-Ile [K14227]
- LPB136_06155: tRNA-Trp [K14235]
